Pyridoxal 5'-phosphate biosynthesis

Organism: Citrullus lanatus
Source: Plant Reactome R-CLA-1119594; GO: pyridoxal 5'-phosphate biosynthetic process (GO:0042823)

Inferred computationally, by protein orthology, from the curated rice pathway; names of forms and residue numbers follow that pathway's proteins.

Parent pathway: Cofactor biosyntheses

Steps (the source gives no order):

Reaction 1: 1-deoxy-D-xylulose-5-phosphate synthase
Equation: D-glyceraldehyde-3-phosphate + PYR -> 1-deoxy-D-xylulose 5-phosphate + CO2
Takes place in: cytosol
Catalyst: 1-deoxy-D-xylulose-5-phosphate synthase, 1-deoxy-D-xylulose-5-phosphate synthase activity (EC 2.2.1.7)
Where:
  D-glyceraldehyde-3-phosphate = glyceraldehyde 3-phosphate
  PYR = pyruvate
  1-deoxy-D-xylulose-5-phosphate synthase = any of Cla000871, Cla022299
Leads on, in another pathway, to: 2-C-methyl-D-erythritol-4-phosphate+NADP+->1-deoxy-D-xylulose 5-phosphate+NADPH (in Methylerythritol phosphate pathway)

Reaction 2: pyridoxal 5'-phosphate synthase
Equation: PDXP + O2 -> H2O2 + PXLP
Takes place in: cytosol
Catalyst: pyridoxal 5'-phosphate synthase, pyridoxamine phosphate oxidase activity (EC 1.4.3.5)
Where:
  PDXP = pyridoxine 5'-phosphate
  PXLP = pyridoxal 5'-phosphate(2-)
  pyridoxal 5'-phosphate synthase = any of Cla021143, Cla015481, Cla023041

Genes (5): Cla000871, Cla015481, Cla021143, Cla022299, Cla023041